Organism: Ferrithrix thermotolerans DSM 19514. Proteins placed by automatic annotation (unreviewed entries).

Member: phosphate acyltransferase (EC 2.3.1.274). Genes: plsX (SAMN02745225_01476, A0A1M4VY84)
  a fatty acyl-[ACP] + phosphate = an acyl phosphate + holo-[ACP] [RHEA:42292]
Other members. Genes: SAMN02745225_00691 (A0A1M4TPZ6), SAMN02745225_00958 (A0A1M4UGG5)

Pathway: phospholipid metabolism (lipid metabolism) in Ferrithrix thermotolerans DSM 19514.
